EMBL GEMs Dactylococcopsis salina PCC 8305: Reactions with no subsystem
Organism: Dactylococcopsis salina PCC 8305
10 reactions and 7 genes.

1. L-alanine dehydrogenase (ALAD_syn), EC 1.4.1.1
   H+ + Nicotinamide adenine dinucleotide - reduced + Ammonium + Pyruvate => L-Alanine + H2O + Nicotinamide adenine dinucleotide  (cytosol)
   Genes: WP_015228889.1

2. Biomass reaction (Growth)
   0.000215957 10-Formyltetrahydrofolate + 0.497466 L-Alanine + 0.000215957 S-Adenosyl-L-methionine + 0.286451 L-Arginine + 0.233442 L-Asparagine + 0.233442 L-Aspartate + 52.4155 ATP + 0.00504062 Calcium + 0.00504062 Chloride + 0.000557809 Coenzyme A + 9.68419e-05 Co2+ + 0.129292 CTP + 0.000686609 Cu2+ + 0.0886878 L-Cysteine + 0.0253397 DATP + 0.0261638 DCTP + 0.0261638 DGTP + 0.0253397 DTTP + 0.000215957 Flavin adenine dinucleotide oxidized + 0.00650293 Fe2+ + 0.00756142 Fe3+ + 0.254849 L-Glutamine + 0.254849 L-Glutamate + 0.59329 Glycine + 0.208303 GTP + 47.0666 H2O + 0.0917461 L-Histidine + 0.281354 L-Isoleucine + 0.189029 Potassium + 0.436303 L-Leucine + 0.332324 L-Lysine + 0.148832 L-Methionine + 0.00840103 Magnesium + 0.000215957 5,10-Methylenetetrahydrofolate + 0.000669178 Mn2+ + 9.68419e-05 Menaquinol 8 + 0.00177318 Nicotinamide adenine dinucleotide + 0.000432883 Nicotinamide adenine dinucleotide phosphate + 0.179414 L-Phenylalanine + 0.214074 L-Proline + 0.000215957 Pyridoxal 5'-phosphate + 0.000215957 Riboflavin + 0.208977 L-Serine + 0.004201 Sulfate + 0.000215957 5,6,7,8-Tetrahydrofolate + 0.000215957 Thiamine diphosphate + 0.245675 L-Threonine + 0.0550478 L-Tryptophan + 0.133541 L-Tyrosine + 0.0968419 Undecaprenyl-diphospho-N-acetylmuramoyl-(N-acetylglucosamine)-L-ala-D-glu-meso-2,6-diaminopimeloyl-D-ala-D-ala + 0.139553 UTP + 0.409798 L-Valine + 0.000330231 Zinc => 52.2462 ADP + 52.2462 H+ + 52.242 Phosphate + 0.749462 Diphosphate  (cytosol)

3. Cysteine transaminase irreversible (CYSTAi), EC 2.6.1.3
   L-Glutamate + Mercaptopyruvate => 2-Oxoglutarate + L-Cysteine  (cytosol)

4. Cysteine lyase (nadph) (CYSLY3)
   L-Cysteine + H+ + Nicotinamide adenine dinucleotide phosphate - reduced => L-Alanine + Hydrogen sulfide + Nicotinamide adenine dinucleotide phosphate  (cytosol)
   Genes: WP_015229548.1

5. Ferredoxin thioredoxin reductase (FTR), EC 1.8.7.2
   2 H+ + Oxidized thioredoxin + 2 Reduced ferredoxin => Reduced thioredoxin + 2 Oxidized ferredoxin  (cytosol)
   Genes: WP_015229448.1

6. Glutaredoxin reductase (GRXR), EC 1.8.4.2
   Glutaredoxin (oxidized) + 2 Reduced glutathione => Glutaredoxin (reduced) + Oxidized glutathione  (cytosol)
   Genes: WP_015230729.1 or WP_015231092.1

7. Acetohydroxy acid isomeroreductase (KARA1i), EC 1.1.1.86
   (S)-2-Acetolactate + H+ + Nicotinamide adenine dinucleotide phosphate - reduced => (R)-2,3-Dihydroxy-3-methylbutanoate + Nicotinamide adenine dinucleotide phosphate  (cytosol)
   Genes: WP_015227860.1

8. KDOCT, EC 2.7.7.38
   CTP + 3-Deoxy-D-manno-2-octulosonate => CMP-3-deoxy-D-manno-octulosonate + Diphosphate  (cytosol)

9. Nicotinate phosphoribosyltransferase (NCTPPRT)
   Nicotinate D-ribonucleotide + Diphosphate <=> H+ + Nicotinate + 5-Phospho-alpha-D-ribose 1-diphosphate  (cytosol)
   Genes: WP_015230234.1

10. Phosphoglycerate kinase (PGK_1)
   3-Phospho-D-glyceroyl phosphate + ADP <=> 3-Phospho-D-glycerate + ATP  (cytosol)